Styrene degradation - Streptomyces venezuelae
KEGG pathway sve00643
Organism: Streptomyces venezuelae (Prokaryotes > Bacteria > Actinomycetota > Streptomyces)
Genes are placed on KEGG's reference pathway by orthology. The organism may not use every step.
Class: Metabolism > Xenobiotics biodegradation and metabolism

## Reactions
Homogentisate => 4-Maleylacetoacetate. Homogentisate + Oxygen <=> 4-Maleylacetoacetate (R02519, EC 1.13.11.5). Catalysed by homogentisate 1,2-dioxygenase: SVEN_1331.
4-Fumarylacetoacetate => Fumarate + Acetoacetate. Acetoacetate + Fumarate <=> 4-Fumarylacetoacetate + H2O (R01364, EC 3.7.1.2). Catalysed by fumarylacetoacetase: SVEN_4282.
Acrylamide => Acrylic acid. Acrylic acid + Ammonia <=> Acrylamide + H2O (R05551, EC 3.5.1.4). Catalysed by amidase: SVEN_0163, SVEN_0480.
2-Phenylacetamide => Phenylacetic acid. 2-Phenylacetamide + H2O <=> Phenylacetic acid + Ammonia (R02540, EC 3.5.1.4). Catalysed by amidase: SVEN_0163, SVEN_0480.
